MapMan bin: Photosynthesis > photophosphorylation > photosystem II > PS-II complex > reaction center complex > cytochrome b559 heterodimer
Species: Lotus japonicus
Database: MapMan bin assignment (MapMan store resource 543)
Identifier: 1.1.1.2.1.5
Parent bin: Photosynthesis > photophosphorylation > photosystem II > PS-II complex > reaction center complex
Child terms with annotated genes: Photosynthesis > photophosphorylation > photosystem II > PS-II complex > reaction center complex > cytochrome b559 heterodimer > component alpha/PsbE (1); Photosynthesis > photophosphorylation > photosystem II > PS-II complex > reaction center complex > cytochrome b559 heterodimer > component beta/PsbF (1)

Photosynthesis > photophosphorylation > photosystem II > PS-II complex > reaction center complex > cytochrome b559 heterodimer > component alpha/PsbE (1):
- psbE (cytochrome b559 alpha subunit)

Photosynthesis > photophosphorylation > photosystem II > PS-II complex > reaction center complex > cytochrome b559 heterodimer > component beta/PsbF (1):
psbF
